# Neuroactive ligand-receptor interaction - Apis dorsata (giant honeybee)
KEGG pathway adr04080
Organism: Apis dorsata (giant honeybee) (Eukaryotes > Animals > Insects > Hymenoptera)
Projected from a reference pathway through KEGG orthologs, so not all of it need apply to this organism.
Only part of this genome's gene assignments is listed here.
Class: Environmental Information Processing > Signaling molecules and interaction

## Interactions and regulation (reference wiring, genes placed by orthology)
  Dopamine activates Dop1/Dop2R/Dop1R2.
  Calcitonin activates Dh31-R.
  N-Acetylaspartylglutamate activates Nmdar1/Nmdar2/102675750 [GRIN3A].
  4-Aminobutanoate activates Grd/Rdl.
  Serotonin activates 5-HT1 group (5-HT1, 5-HT2A, 5-HT2B, 5-HT7).
  L-Glutamate activates GluRIB group (GluRIB, Nmdar1, Nmdar2, 102675750 [GRIN3A]).
  L-Aspartate activates GluRIB group.
  L-Cysteate activates GluRIB group.
  L-Homocysteic acid activates GluRIB group.
  Bombesin activates 102671252 [BRS3]/102675122 [BRS3].
  Prostaglandin E2 activates 102675608 [PTGER4].
  Porphyrin activates Tspo.
  L-Glutamate/L-Aspartate/L-Cysteate activates mGluR/102675239 [GRM8].
  Adenosine activates 102679448 [ADORA1]/102674113 [ADORA2A]/102681383 [ADORA2B].
  Progesterone activates MSBP.
  Progesterone activates MSBP.

## Genes
  Dop1 (102679680): dopamine receptor D1 [K04144]
  Dop2R (102681539): dopamine receptor D2 [K04145]
  Dop1R2 (102675102): dopamine receptor D1-like [K04148]
  5-HT1 (102674111): 5-hydroxytryptamine receptor 1 [K04153]
  5-HT2A (102673711): alpha-1D adrenergic receptor isoform X1 [K04157]
  5-HT2B (102679821): uncharacterized protein LOC102679821 [K04157]
  5-HT7 (102675490): 5-hydroxytryptamine receptor 7 [K04163]
  102671252: neuropeptide CCHamide-1 receptor-like isoform X2 [K04170]
  102675122: neuropeptide CCHamide-2 receptor-like [K04170]
  102680882: cholecystokinin A receptor [K04194]
  102674732: tachykinin receptor 3 [K04224]
  102674979: hypocretin (orexin) receptor 2 [K04239]
  102675608: prostaglandin E2 receptor EP2 subtype isoform X1 [K04261]
  102679448: adenosine receptor A1 [K04265]
  102674113: adenosine receptor A2a [K04266]
  102681383: adenosine receptor A2b [K04267]
  ETHR (102673239): growth hormone secretagogue receptor [K04284]
  Dh31-R (102675145): calcitonin receptor-like [K04577]
  Dh44-R1 (102675850): corticotropin releasing hormone receptor 1 [K04578]
  mGluR (102679872): metabotropic glutamate receptor 3 [K04606]
  102675239: metabotropic glutamate receptor 8 [K04610]
  Grd (102670607): gamma-aminobutyric acid receptor alpha-like [K05175]
  Rdl (102675465): gamma-aminobutyric acid receptor subunit beta isoform X2 [K05181]
  GluRIB (102677163): glutamate receptor 3 [K05199]
  Nmdar1 (102676080): glutamate receptor ionotropic, NMDA 1 [K05208]
  Nmdar2 (102671696): glutamate receptor ionotropic, NMDA 2B [K05210]
  102675750: glutamate receptor ionotropic, NMDA 3A [K05213]
  Tspo (102680984): translocator protein [K05770]
  102671200: neuropeptide FF receptor 2 [K08375]
  CCAP-R (102676181): neuropeptide S receptor [K08376]
  MSBP (102674478): membrane-associated progesterone receptor component [K17278]
  102678487: Ly-6/uPAR domain-containing protein 6B [K25368]
